One carbon pool by folate - Nitratireductor rhodophyticola
KEGG pathway nrh00670
Organism: Nitratireductor rhodophyticola (Prokaryotes > Bacteria > Alphaproteobacteria > Nitratireductor)
The steps and any description are KEGG's general ones. This genome's genes are matched to them by orthology.
Class: Metabolism > Metabolism of cofactors and vitamins

## C1-unit interconversion, prokaryotes (module M00140, complete in this genome)
Step 1: Tetrahydrofolate <=> 5,10-Methylenetetrahydrofolate. 5,10-Methylenetetrahydrofolate + Glycine + H2O <=> Tetrahydrofolate + L-Serine (R00945, EC 2.1.2.1). Catalysed by glycine hydroxymethyltransferase: glyA (T8J41_17665).
Step 2: 5,10-Methylenetetrahydrofolate <=> 5,10-Methenyltetrahydrofolate. 5,10-Methylenetetrahydrofolate + NADP+ <=> 5,10-Methenyltetrahydrofolate + NADPH (R01220, EC 1.5.1.5). Catalysed by methylenetetrahydrofolate dehydrogenase (NADP+) / methenyltetrahydrofolate cyclohydrolase: folD (T8J41_02200).
Step 3: 5,10-Methenyltetrahydrofolate <=> 10-Formyltetrahydrofolate. 5,10-Methenyltetrahydrofolate + H2O <=> 10-Formyltetrahydrofolate + H+ (R01655, EC 3.5.4.9). Catalysed by methylenetetrahydrofolate dehydrogenase (NADP+) / methenyltetrahydrofolate cyclohydrolase: folD.
Step 4: 10-Formyltetrahydrofolate <=> Tetrahydrofolate. Tetrahydrofolate + Formate + ATP <=> ADP + Orthophosphate + 10-Formyltetrahydrofolate (R00943, EC 6.3.4.3). Catalysed by formate--tetrahydrofolate ligase: T8J41_11460.

## Further reactions
- 5-Methyltetrahydrofolate <=> Tetrahydrofolate. 5-Methyltetrahydrofolate + L-Homocysteine <=> Tetrahydrofolate + L-Methionine (R00946, EC 2.1.1.13). Catalysed by 5-methyltetrahydrofolate--homocysteine methyltransferase: metH (T8J41_02415), T8J41_13290, bmt (T8J41_16905).
- Tetrahydrofolate <=> 5,10-Methylenetetrahydrofolate. [Protein]-S8-aminomethyldihydrolipoyllysine + Tetrahydrofolate <=> Dihydrolipoylprotein + 5,10-Methylenetetrahydrofolate + Ammonia (R04125, EC 2.1.2.10). Catalysed by glycine cleavage system T protein (aminomethyltransferase): gcvT (T8J41_14420).
- 5,10-Methylenetetrahydrofolate <=> Dihydrofolate. dUMP + 5,10-Methylenetetrahydrofolate <=> Dihydrofolate + dTMP (R02101, EC 2.1.1.45). Catalysed by thymidylate synthase: T8J41_12940.
- Dihydrofolate <=> Tetrahydrofolate. Tetrahydrofolate + NAD+ <=> Dihydrofolate + NADH + H+ (R00936, EC 1.5.1.3). Catalysed by dihydrofolate reductase: T8J41_12945.
- Dihydrofolate <=> Tetrahydrofolate. Tetrahydrofolate + NADP+ <=> Dihydrofolate + NADPH + H+ (R00939, EC 1.5.1.3). Catalysed by dihydrofolate reductase: T8J41_12945.
- 5,10-Methylenetetrahydrofolate => 5-Methyltetrahydrofolate. 5-Methyltetrahydrofolate + NAD+ <=> 5,10-Methylenetetrahydrofolate + NADH + H+ (R07168, EC 1.5.1.54). Catalysed by methylenetetrahydrofolate reductase (NADH): metF (T8J41_12620), T8J41_13295.
- 5,10-Methenyltetrahydrofolate => Folinic acid. Folinic acid <=> 5,10-Methenyltetrahydrofolate + H2O (R02300, EC 2.1.2.10). Catalysed by glycine cleavage system T protein (aminomethyltransferase): gcvT.
- Folinic acid => 5,10-Methenyltetrahydrofolate. ATP + Folinic acid + H+ <=> ADP + Orthophosphate + 5,10-Methenyltetrahydrofolate (R02301, EC 6.3.3.2). Catalysed by 5-formyltetrahydrofolate cyclo-ligase: T8J41_08495, T8J41_13610.
- 5,10-Methenyltetrahydrofolate => Tetrahydrofolate. 5'-Phosphoribosylglycinamide + 5,10-Methenyltetrahydrofolate + H2O <=> 5'-Phosphoribosyl-N-formylglycinamide + Tetrahydrofolate (R04326, EC 2.1.2.2). Catalysed by phosphoribosylglycinamide formyltransferase 1: purN (T8J41_17945).
- 10-Formyltetrahydrofolate => Tetrahydrofolate. 10-Formyltetrahydrofolate + H2O <=> Formate + Tetrahydrofolate (R00944, EC 3.5.1.10). Catalysed by formyltetrahydrofolate deformylase: purU (T8J41_21450).
- 10-Formyltetrahydrofolate => Tetrahydrofolate. L-Methionyl-tRNA + 10-Formyltetrahydrofolate <=> Tetrahydrofolate + N-Formylmethionyl-tRNA (R03940, EC 2.1.2.9). Catalysed by methionyl-tRNA formyltransferase: fmt (T8J41_01280).
- 10-Formyltetrahydrofolate <=> Tetrahydrofolate. 10-Formyltetrahydrofolate + 5'-Phosphoribosylglycinamide <=> Tetrahydrofolate + 5'-Phosphoribosyl-N-formylglycinamide (R04325, EC 2.1.2.2). Catalysed by phosphoribosylglycinamide formyltransferase 1: purN.
- 10-Formyltetrahydrofolate <=> Tetrahydrofolate. 10-Formyltetrahydrofolate + 1-(5'-Phosphoribosyl)-5-amino-4-imidazolecarboxamide <=> Tetrahydrofolate + 1-(5'-Phosphoribosyl)-5-formamido-4-imidazolecarboxamide (R04560, EC 2.1.2.3). Catalysed by phosphoribosylaminoimidazolecarboxamide formyltransferase / IMP cyclohydrolase: purH (T8J41_07355).
- Folate => Tetrahydrofolate. Tetrahydrofolate + 2 NAD+ <=> Folate + 2 NADH + 2 H+ (R00937, EC 1.5.1.3). Catalysed by dihydrofolate reductase: T8J41_12945.
- Folate => Tetrahydrofolate. Tetrahydrofolate + 2 NADP+ <=> Folate + 2 NADPH + 2 H+ (R00940, EC 1.5.1.3). Catalysed by dihydrofolate reductase: T8J41_12945.
- Folate <=> Dihydrofolate. Dihydrofolate + NAD+ <=> Folate + NADH + H+ (R02235, EC 1.5.1.3). Catalysed by dihydrofolate reductase: T8J41_12945.
- Folate <=> Dihydrofolate. Dihydrofolate + NADP+ <=> Folate + NADPH + H+ (R02236, EC 1.5.1.3). Catalysed by dihydrofolate reductase: T8J41_12945.

## Modules complete in this genome
- Tetrahydrofolate biosynthesis, GTP => THF (M00126)
- C1-unit interconversion, prokaryotes (M00140)
- Betaine biosynthesis, choline => betaine (M00555)
- Glycine cleavage system (M00621)
